Pentose phosphate pathway in Coraliomargarita akajimensis DSM 45221

Genome GCF_000025905.1 (Verrucomicrobiota); 7 of 8 orthologous groups present.

- Zwf, Glucose-6-phosphate dehydrogenase (COG0364; EC 1.1.1.49): CAKA_RS10930 (WP_013043939.1, 517 aa)
  D-glucose 6-phosphate + NADP(+) = 6-phospho-D-glucono-1,5-lactone + NADPH + H(+)
- Pgl, 6-phosphogluconolactonase (COG0363; EC 3.1.1.31): CAKA_RS02610 (WP_013042291.1, 262 aa)
  6-phospho-D-glucono-1,5-lactone + H2O = 6-phospho-D-gluconate + H(+)
- Gnd, 6-phosphogluconate dehydrogenase (COG0362; EC 1.1.1.44): CAKA_RS10325 (WP_013043820.1, 501 aa)
  6-phospho-D-gluconate + NADP(+) = D-ribulose 5-phosphate + CO2 + NADPH
- Rpe, Ribulose-5-phosphate 3-epimerase (COG0036; EC 5.1.3.1): CAKA_RS05670 (WP_013042905.1, 217 aa)
  D-ribulose 5-phosphate = D-xylulose 5-phosphate
- RpiB, Ribose 5-phosphate isomerase B (COG0698; EC 5.3.1.6): CAKA_RS14820 (WP_013044710.1, 147 aa)
  aldehydo-D-ribose 5-phosphate = D-ribulose 5-phosphate
- TktA, Transketolase (COG0021; EC 2.2.1.1): CAKA_RS14650 (WP_013044674.1, 667 aa)
  D-sedoheptulose 7-phosphate + D-glyceraldehyde 3-phosphate = aldehydo-D-ribose 5-phosphate + D-xylulose 5-phosphate
- TalB, Transaldolase (COG0176; EC 2.2.1.2): CAKA_RS11975 (WP_013044149.1, 324 aa)
  D-sedoheptulose 7-phosphate + D-glyceraldehyde 3-phosphate = D-erythrose 4-phosphate + beta-D-fructose 6-phosphate
Not found in this genome: RpiA (COG0120)
